Organism: Dioscorea dumetorum
Source: MapMan bin assignment (PLAZA 5.0)

Genes assigned to this bin (11):
DDU002G0664, DDU049G0397, DDU102G0139, DDU191G0014, DDU193G0011, DDU220G0017, DDU242G0015, DDU274G0040, DDU274G0051, DDU316G0021, DDU506G0265

MapMan bin: Vesicle trafficking > endocytic trafficking > ESCRT-mediated sorting > ESCRT-regulatory factor (ISTL)
Identifier: 22.4.1.5
Parent bin: Vesicle trafficking > endocytic trafficking > ESCRT-mediated sorting
